Type IVB secretion/DNA transfer system in Kytococcus sedentarius DSM 20547

Genome GCF_000023925.1 (Actinomycetota); 1 of 7 orthologous groups present.

- DotG, Type IVB secretion/DNA transfer system protein DotG/IcmE, contains pentapeptide repeats (COG1357): KSED_RS08980 (WP_015779776.1, 233 aa)
Not found in this genome: DotC (COG6034), DotD (COG6035), DotE (COG6036), DotF (COG6037), DotH (COG6038), DotN (COG6039)
